Selenocysteinyl-tRNA(Sec) biosynthesis in Heyndrickxia sporothermodurans

Class: Aminoacyl-tRNA biosynthesis. Proteins placed by automatic annotation (unreviewed entries).

Sub-pathway: L-seryl-tRNA(Sec) from L-serine and tRNA(Sec)
Step 1 of 1: serine--tRNA ligase (EC 6.1.1.11). Genes: serS (B4102_3821, A0A150KLP4)
  tRNA(Sec) + L-serine + ATP = L-seryl-tRNA(Sec) + AMP + diphosphate + H(+) [RHEA:42580]
  tRNA(Ser) + L-serine + ATP = L-seryl-tRNA(Ser) + AMP + diphosphate + H(+) [RHEA:12292]
